MapMan bin: RNA processing > pre-mRNA splicing > U12-type-intron-specific minor spliceosome > U11 small nuclear ribonucleoprotein particle (snRNP) > protein factor (U11-59K)
Species: Olea europaea
Database: MapMan bin assignment (PLAZA 5.0)
Identifier: 16.2.4.1.3
Parent bin: RNA processing > pre-mRNA splicing > U12-type-intron-specific minor spliceosome > U11 small nuclear ribonucleoprotein particle (snRNP)

Genes assigned to this bin (1):
- Oeu015214.1
